Target: Etfdh
Organism: Mus musculus (translated from human by orthology)
Identifier: Q921G7
Protein name: Electron transfer flavoprotein-ubiquinone oxidoreductase, mitochondrial

Regulation collected from pathway and interaction resources:
- Ar (Androgen receptor) regulates transcription of Etfdh [HTRIdb; PMID 20610535]
- Ppara (Peroxisome proliferator-activated receptor alpha) induces transcription of Etfdh [ExTRI, NTNU.Curated; PMID 18288265]